Pathway: Phenylalanine metabolism - Durio zibethinus (durian)
KEGG pathway dzi00360
Organism: Durio zibethinus (durian) (Eukaryotes > Plants > Eudicots > Mallow family)
The steps and any description are KEGG's general ones. This genome's genes are matched to them by orthology.
Class: Metabolism > Amino acid metabolism

[Reactions]
  5-Carboxy-2-pentenoyl-CoA => (3S)-3-Hydroxyadipyl-CoA. 5-Carboxy-2-pentenoyl-CoA + H2O <=> (3S)-3-Hydroxyadipyl-CoA (R06942, EC 4.2.1.17). Catalysed by enoyl-CoA hydratase: ECHIA (111315584).
  (3S)-3-Hydroxyadipyl-CoA => 3-Oxoadipyl-CoA. (3S)-3-Hydroxyadipyl-CoA + NAD+ <=> 3-Oxoadipyl-CoA + NADH + H+ (R06941, EC 1.1.1.157). Catalysed by 3-hydroxybutyryl-CoA dehydrogenase: 111288261.
  Phenylpyruvate <=> L-Phenylalanine. L-Phenylalanine + 2-Oxoglutarate <=> Phenylpyruvate + L-Glutamate (R00694, EC 2.6.1.1, 2.6.1.5, 2.6.1.9). Catalysed by aspartate aminotransferase, chloroplastic: ASP5 (111286229), 111302861; tyrosine aminotransferase: TAT7 (111275860), 111286878, 111290950, 111290961, 111290976, 111298478; histidinol-phosphate aminotransferase: 111276728; aspartate aminotransferase, cytoplasmic: 111284590, 111299111, 111302930, 111302931, 111303202, 111309580; aspartate aminotransferase, mitochondrial: 111299691, 111307634; bifunctional aspartate aminotransferase and glutamate/aspartate-prephenate aminotransferase: 111291853, 111316949.
  Phenylpyruvate => 2-Hydroxyphenylacetate. Phenylpyruvate + Oxygen <=> 2-Hydroxyphenylacetate + CO2 (R01372, EC 1.13.11.27). Catalysed by 4-hydroxyphenylpyruvate dioxygenase: 111283332.
  Phenylpyruvate <=> 2-Hydroxy-3-phenylpropenoate (R01378, EC 5.3.2.1). Catalysed by phenylpyruvate tautomerase: 111295008, 111295499, 111304280, 111312093.
  2-Phenylacetamide => Phenylacetic acid. 2-Phenylacetamide + H2O <=> Phenylacetic acid + Ammonia (R02540, EC 3.5.1.4). Catalysed by amidase: 111277282, 111277284, 111277285, 111277286, 111297198, 111298736, 111308010.
  L-Phenylalanine => trans-Cinnamate. L-Phenylalanine <=> trans-Cinnamate + Ammonia (R00697, EC 4.3.1.24). Catalysed by phenylalanine ammonia-lyase: 111284826, 111286787, 111293967, 111295400, 111296231, 111296683, 111310322, 111311841.
  L-Phenylalanine => Phenethylamine. L-Phenylalanine <=> Phenethylamine + CO2 (R00699, EC 4.1.1.28). Catalysed by aromatic-L-amino-acid/L-tryptophan decarboxylase: 111282679, 111286961, 111294646, 111297134, AAS (111305353), 111306300, 111306301, 111306582, 111308429.
  Phenethylamine <=> Phenylacetaldehyde. Phenethylamine + Oxygen + H2O <=> Phenylacetaldehyde + Ammonia + Hydrogen peroxide (R02613, EC 1.4.3.21). Catalysed by primary-amine oxidase: 111279722, 111279729, 111279877, 111287272, 111290657, 111291062, 111305690, 111307324, 111307954, 111317903.
